# Nucleotide metabolism > pyrimidines

Organism: Cucumis sativus
Source: MapMan bin assignment (MapMan store resource 536)

Nucleotide metabolism > pyrimidines > de novo biosynthesis (10):
csav3_7g029810 csav3_7g023220 csav3_7g021350 csav3_3g004920 csav3_1g039280 csav3_5g020740 csav3_3g041260 csav3_5g024820 csav3_5g029640 csav3_6g053210

Nucleotide metabolism > pyrimidines > salvage pathway (3):
- csav3_3g020520
- csav3_4g025430
- csav3_7g021480

Nucleotide metabolism > pyrimidines > phosphotransfers (4):
- csav3_6g006570
- csav3_3g010330
- csav3_3g016250
- csav3_6g041780

Nucleotide metabolism > pyrimidines > catabolism (11):
csav3_ung183400, csav3_1g007330, csav3_7g006870, csav3_3g033240, csav3_1g043140, csav3_7g023300, csav3_6g038890, csav3_4g004900, csav3_5g035170, csav3_1g040320, csav3_4g026970

Identifier: 6.2
Parent bin: Nucleotide metabolism
Child terms with annotated genes: Nucleotide metabolism > pyrimidines > de novo biosynthesis (10); Nucleotide metabolism > pyrimidines > salvage pathway (3); Nucleotide metabolism > pyrimidines > phosphotransfers (4); Nucleotide metabolism > pyrimidines > catabolism (11)
